MapMan bin: Phytohormone action > jasmonic acid > conjugation and degradation > SAM-dependent carboxyl methyltransferase
Species: Erigeron canadensis
Database: MapMan bin assignment (PLAZA 5.0)
Identifier: 11.7.3.1
Parent bin: Phytohormone action > jasmonic acid > conjugation and degradation

Genes assigned to this bin (2):
- ECA247G2613
- ECA247G1610
